EMBL GEMs Desulfosporosinus orientis DSM 765: genome-scale metabolic model of Desulfosporosinus orientis DSM 765
Built automatically with CarveMe from the RefSeq genome (Machado et al. 2018, PMID 30192979).

The model has 1629 reactions, 1145 metabolites and 955 genes. Metabolites by compartment: cytosol 820, periplasm 169, extracellular space 156.
The model file names no subsystems; reactions are grouped by the subsystem or pathway that their identifiers have in BiGG, VMH, KEGG or MetaCyc, so a group may be only a fragment of its pathway.

Subsystems (reactions, genes):
- Exchange and demand reactions: 156, 0
- Cofactor and Prosthetic Group Biosynthesis: 127, 114
- Glycerophospholipid metabolism: 124, 21
- Transport, Inner Membrane: 110, 45
- Cell Envelope Biosynthesis: 108, 52
- Alternate Carbon Metabolism: 96, 83
- Nucleotide Salvage Pathway: 92, 58
- Transport: 70, 96
- Transport, Outer Membrane Porin: 65, 1
- Membrane Lipid Metabolism: 51, 39
- Transport, extracellular: 36, 30
- Inorganic Ion Transport and Metabolism: 35, 23
- Arginine and proline metabolism: 31, 30
- Reactions with no subsystem: 31, 30
- Purine and Pyrimidine Biosynthesis: 24, 31
- Tyrosine, Tryptophan, and Phenylalanine Metabolism: 23, 39
- Glycolysis / Gluconeogenesis: 21, 35
- Oxidative Phosphorylation: 20, 23
- Valine, leucine, and isoleucine metabolism: 19, 23
- Methionine Metabolism: 17, 14
- Transport, Outer Membrane: 15, 1
- Amino acids and related molecules: 15, 13
- Threonine and Lysine Metabolism: 14, 19
- Amino Acid Metabolism: 13, 14
- Cysteine Metabolism: 13, 16
- Murein Recycling: 12, 7
- Folate Metabolism: 12, 18
- Histidine metabolism: 12, 16
- Energy Metabolism: 11, 16
- Glycine and Serine Metabolism: 10, 14
- Pyruvate metabolism: 9, 13
- Murein Biosynthesis: 9, 5
- Citric Acid Cycle: 9, 20
- Vitamins and Cofactor Biosynthesis: 9, 10
- Pentose phosphate pathway: 9, 8
- Nitrogen metabolism: 8, 7
- Alanine and Aspartate Metabolism: 8, 18
- Central Metabolism: 8, 13
- Butanoate metabolism: 7, 8
- Lipids: 7, 7
- Aromatic Compound degradation: 6, 5
- Aromatic Compounds Degradation, B Ketoadipate pathway: 5, 2
- Methylglyoxal Metabolism: 5, 8
- Carbohydrates and related molecules: 5, 5
- Wood Ljungadhl Pathway: 5, 14
- NAD Metabolism: 5, 4
- Tyrosine metabolism: 4, 2
- Nucleotide Metabolism: 4, 4
- Valine, leucine and isoleucine degradation: 4, 5
- Fatty acid activation: 4, 5
- Glutamate metabolism: 4, 9
- Glycine, serine, alanine, and threonine metabolism: 4, 4
- Anaplerotic Reactions: 4, 3
- Glycolysis: 3, 1
- Fatty Acid Degradation: 3, 7
- Riboflavin metabolism: 3, 2
- Lysine biosynthesis: 3, 3
- Glycine, serine and threonine metabolism: 3, 7
- Pyrimidine metabolism: 3, 3
- 4 hydroxyphenylacetate catabolism: 3, 2
- Pyrimidine catabolism: 3, 5
- Fructose and mannose metabolism: 3, 3
- Glyoxylate Metabolism: 3, 2
- Glyoxylate and dicarboxylate metabolism: 3, 4
- Fatty acid synthesis: 3, 2
- Nucleotides: 2, 2
- Glycerolipid metabolism: 2, 3
- Tryptophan metabolism: 2, 7
- Purine metabolism: 2, 2
- ATP-driven transport: 2, 8
- Alanine, aspartate and glutamate metabolism: 2, 2
- Alternate Carbon and Nitrogen source, Amines and Polyamines Metabolism: 2, 2
- Other Amino Acid Metabolism: 2, 3
- cyanophycin metabolism: 2, 2
- Membrane bioenergetics: 2, 3
- Secondary transporters: 2, 1
- Folate biosynthesis: 2, 3
- Polyprenyl Metabolism: 2, 1
- Galactose metabolism: 2, 0
- Putative Transporters: 2, 0
- Biomass and maintenance functions: 2, 3
- TCA cycle: 2, 8
- Gluconeogenesis: 2, 1
- 1 2 Propanediol Catabolism: 1, 0
- Benzoate degradation: 1, 2
- Aminosugars metabolism: 1, 0
- Vitamins & Cofactor Biosynthesis: 1, 1
- Alternate Carbon, Butanediol Metabolism: 1, 4
- Thiamine metabolism: 1, 2
- IMP Biosynthesis: 1, 2
- Redox Metabolism: 1, 1
- Phenylalanine, tyrosine and tryptophan biosynthesis: 1, 2
- Cellulose Metabolism: 1, 1
- Other function: 1, 1
- Methane metabolism: 1, 2
- Phosphate and sulfur: 1, 0
- One carbon pool by folate: 1, 3
- Calvin cycle/Pentose phosphate pathway: 1, 1
- Glutathione metabolism: 1, 1
- Nitrite metabolism: 1, 1
- Terpenoid backbone biosynthesis: 1, 0
- Fatty acid elongation: 1, 2
- Anaplerotic Pathway: 1, 3
- Starch and sucrose metabolism: 1, 1
- Nicotinate and nicotinamide metabolism: 1, 1
- Nitrate Reduction Pathway: 1, 0
- Sulfur metabolism: 1, 0
- Propanoate metabolism: 1, 3
- Nucleotides and nucleic acids: 1, 1
- Raffinose Metabolism: 1, 1
- Glycogen and sucrose metabolism: 1, 1
- SUCC transport: 1, 1
- SUC transport: 1, 0
- Cofactor and Prosthetic Group Metabolism: 1, 5
- Aminosugar metabolism: 1, 3

Biomass reaction Biomass reaction: 0.000215957 10-Formyltetrahydrofolate + 0.497466 L-Alanine + 0.000215957 S-Adenosyl-L-methionine + 0.286451 L-Arginine + 0.233442 L-Asparagine + 0.233442 L-Aspartate + 52.4155 ATP + 0.00504062 Calcium + 0.00504062 Chloride + 0.000557809 Coenzyme A + 9.68419e-05 Co2+ + 0.129292 CTP + 0.000686609 Cu2+ + 0.0886878 L-Cysteine + 0.0253397 DATP + 0.0261638 DCTP + 0.0261638 DGTP + 0.0253397 DTTP + 0.000215957 Flavin adenine dinucleotide oxidized + 0.00650293 Fe2+ + 0.00756142 Fe3+ + 0.254849 L-Glutamine + 0.254849 L-Glutamate + 0.59329 Glycine + 0.208303 GTP + 47.0666 H2O + 0.0917461 L-Histidine + 0.281354 L-Isoleucine + 0.189029 Potassium + 0.436303 L-Leucine + 0.332324 L-Lysine + 0.148832 L-Methionine + 0.00840103 Magnesium + 0.000215957 5,10-Methylenetetrahydrofolate + 0.000669178 Mn2+ + 9.68419e-05 Menaquinol 8 + 0.00177318 Nicotinamide adenine dinucleotide + 0.000432883 Nicotinamide adenine dinucleotide phosphate + 0.179414 L-Phenylalanine + 0.214074 L-Proline + 0.000215957 Pyridoxal 5'-phosphate + 0.000215957 Riboflavin + 0.208977 L-Serine + 0.004201 Sulfate + 0.000215957 5,6,7,8-Tetrahydrofolate + 0.000215957 Thiamine diphosphate + 0.245675 L-Threonine + 0.0550478 L-Tryptophan + 0.133541 L-Tyrosine + 0.0968419 Undecaprenyl-diphospho-N-acetylmuramoyl-(N-acetylglucosamine)-L-ala-D-glu-meso-2,6-diaminopimeloyl-D-ala-D-ala + 0.139553 UTP + 0.409798 L-Valine + 0.000330231 Zinc => 52.2462 ADP + 52.2462 H+ + 52.242 Phosphate + 0.749462 Diphosphate